293424.8 (emmamglass/bacterialvaginosis_interactions): Exchange and demand reactions
Organism: uncultured Gardnerella sp.
101 reactions.

Boundary reactions, extracellular, both ways: Oxaloacetate; L-ala-L-leu; Selenite; Mn2+; UDP-N-acetylglucosamine; L-met-L-ala; Acetyl-ACP; fructoselysine; Citrate; Selenocysteine; K+; Tetradecenoyl-CoA; Canavanine; dAMP; Malonyl-CoA; Cl-; 3MOP; Farnesylfarnesylgeraniol; Supraene; Nitrate; tetracosanoate; Tetrathionate; L-ala-L-his; L-Prolinylglycine; Catechol; FADH2; Glycerophosphoglycerol; Trithionate; fe3; 3-Methyl-2-oxobutanoate; Na+; L-ala-L-gln; hexadecanoyl-acp; Co3+; TPP; Farnesyldiphosphate; 3-Oxalomalate; Ca2+; 5-10-Methylenetetrahydrofolate; Ala-Ala; L-alanine-D-glutamate-meso-2,6-diaminoheptanedioate-D-alanine; Sulfate; Dethiobiotin; Sphinganine 1-phosphate; Mg; H+; Menaquinol 8; Nitrite; methymenaquinol 7; H2O; L-Alanine; L-Arginine; L-Asparagine; L-Aspartate; L-Cysteine; L-Glutamine; L-Glutamate; Glycine; L-Histidine; L-Isoleucine; L-Leucine; L-Lysine; L-Methionine; L-Phenylalanine; L-Proline; L-Serine; L-Threonine; L-Tryptophan; L-Tyrosine; L-Valine; D-Glucose; Co2+; Fe2+; Dihydropteroate; Galactose; Phosphopantetheine; L-alanine-D-glutamate-meso-2,6-diaminoheptanedioate; 5-Methyltetrahydrofolate; 4MOP; Quinolinate; Dephospho-CoA; Putrescine; N-Acetylputrescine; Succinate; Niacin; 4-Hydroxybutanoate; Prephenate; PACT; LL-2,6-Diaminopimelate; octanoate; Citrulline; N-Acetyl-D-glucosamine1-phosphate; FAD; NH3; L-Malate; Selenate; Sulfite; O2; 6-hydroxymethyl dihydropterin; N2.
Boundary reactions, cytosol, leaves the system: Biomass.